Organism: Lachnoanaerobaculum orale. Proteins placed by automatic annotation (unreviewed entries).

Member: acyl phosphate:glycerol-3-phosphate acyltransferase (EC 2.3.1.275). Genes: plsY (EHW90_05040, A0A3P3Q5H1)
  an acyl phosphate + sn-glycerol 3-phosphate = a 1-acyl-sn-glycero-3-phosphate + phosphate [RHEA:34075]
Member: phosphate acyltransferase (EC 2.3.1.274). Genes: plsX (EHW90_04125, A0A3P3Q7F1)
  a fatty acyl-[ACP] + phosphate = an acyl phosphate + holo-[ACP] [RHEA:42292]

Pathway: phospholipid metabolism (lipid metabolism) in Lachnoanaerobaculum orale.
